Phytic acid biosynthesis

Organism: Trifolium pratense
Source: Plant Reactome R-TPR-9640027; GO: myo-inositol hexakisphosphate biosynthetic process (GO:0010264)

Inferred computationally, by protein orthology, from the curated rice pathway; names of forms and residue numbers follow that pathway's proteins.

Part of: Secondary metabolism
Contains the pathways:
- Phytic acid biosynthesis (lipid-independent)

Participating genes (sub-pathways included) (5): LOC123895136, LOC123907855, LOC123921112, Tp57577_TGAC_v2_gene15849, Tp57577_TGAC_v2_gene21126